superpathway of branched chain amino acid biosynthesis

Organism: Brassica oleracea var. oleracea
Source: Boleracea_oleraceaCyc enzyme list, placed on PMN pathways by enzyme name (computationally predicted pathway/genome database)

Identifier: BRANCHED-CHAIN-AA-SYN-PWY
Synonyms: superpathway of L-leucine, L-valine, and L-isoleucine biosynthesis
Pathway class: Proteinogenic Amino Acid Biosynthesis
Sub-pathways: L-valine biosynthesis; L-isoleucine biosynthesis I (from threonine); L-leucine biosynthesis
Linked pathways: L-threonine -> L-threonine biosynthesis
Evidence in the reference record: computational

Steps:
[L-valine biosynthesis]
1. H+ + 2 pyruvate => (S)-2-acetolactate + CO2 (EC 2.2.1.6; ACETOLACTSYN-RXN)
   enzyme: acetolactate synthase, encoded by Bo8g077110, Bo8g077100, Bo1g076910, Bo8g077080, Bo2g013020, Bo7g082530, Bo3g026450, Bo4g048460, Bo4g177560
2. (S)-2-acetolactate + NADPH + H+ => (2R)-2,3-dihydroxy-3-methylbutanoate + NADP+ (EC 1.1.1.86; ACETOLACTREDUCTOISOM-RXN)
   enzyme: (2R)-2,3-dihydroxy-3-methylbutanoate:NADP+ oxidoreductase (isomerizing), encoded by Bo4g108320, Bo8g092740, Bo7g062290, Bo6g075940
3. (2R)-2,3-dihydroxy-3-methylbutanoate => 3-methyl-2-oxobutanoate + H2O (EC 4.2.1.9; DIHYDROXYISOVALDEHYDRAT-RXN)
   enzyme: 2,3-dihydroxy-isovalerate dehydratase, encoded by Bo1g099920, Bo7g034340
4. L-glutamate + 3-methyl-2-oxobutanoate <=> L-valine + 2-oxoglutarate (EC 2.6.1.42; BRANCHED-CHAINAMINOTRANSFERVAL-RXN)
   no enzyme is linked to this step in the database
[L-leucine biosynthesis]
5. acetyl-CoA + 3-methyl-2-oxobutanoate + H2O => (2S)-2-isopropylmalate + coenzyme A + H+ (EC 2.3.3.13; 2-ISOPROPYLMALATESYN-RXN)
   enzyme: 2-isopropylmalate synthase, encoded by Bo2g161100, Bo2g102060, Bo1g070670, Bo02722s010, Bo2g098780, Bo2g161080, Bo2g098770, Bo5g025510, Bo4g183080, Bo00751s090, Bo7g098000, Bo8g104370
6. (2S)-2-isopropylmalate <=> 2-isopropylmaleate + H2O (EC 4.2.1.33; 3-ISOPROPYLMALISOM-RXN)
   enzyme: (2S)-2-isopropylmalate hydro-lyase (2-isopropylmaleate-forming), encoded by Bo3g036360, Bo00805s020, Bo3g185370, Bo4g131050, Bo4g018580, Bo4g018590, Bo9g014950, Bo6g068270, Bo2g105260
7. 2-isopropylmaleate + H2O <=> (2R,3S)-3-isopropylmalate (EC 4.2.1.33; RXN-8991)
   enzyme: 3-isopropylmalate dehydratase, encoded by Bo3g036360, Bo00805s020, Bo3g185370, Bo4g131050, Bo4g018580, Bo4g018590, Bo9g014950, Bo6g068270, Bo2g105260
8. (2R,3S)-3-isopropylmalate + NAD+ => (2S)-2-isopropyl-3-oxosuccinate + NADH + H+ (EC 1.1.1.85; 3-ISOPROPYLMALDEHYDROG-RXN)
   enzyme: 3-isopropylmalate dehydrogenase, encoded by Bo6g124430, Bo2g095880, Bo2g011730, Bo2g095860, Bo2g095850
9. H+ + (2S)-2-isopropyl-3-oxosuccinate => 4-methyl-2-oxopentanoate + CO2 (RXN-7800; spontaneous)
10. L-glutamate + 4-methyl-2-oxopentanoate <=> L-leucine + 2-oxoglutarate (EC 2.6.1.6, 2.6.1.42; BRANCHED-CHAINAMINOTRANSFERLEU-RXN)
   enzyme: leucine transaminase, encoded by Bo8g110790, Bo9g064230, Bo8g059080, Bo5g010550, Bo5g113720, Bo2g068320, Bo5g010540, Bo4g041300, Bo6g112150, Bo3g178300, Bo3g073430, Bo1g151730, Bo1g080200, Bo6g020930, Bo2g052610, Bo2g052600, Bo7g093540, Bo8g078930, Bo3g074470
[L-isoleucine biosynthesis I (from threonine)]
11. L-threonine => (Z)-2-aminobutenoate + H2O (RXN-15122)
   enzyme: threonine deaminase, encoded by Bo5g137780, Bo7g016310, Bo3g061770, Bo8g083080, Bo1g144210
12. (Z)-2-aminobutenoate => 2-iminobutanoate (RXN-15121; spontaneous)
13. 2-iminobutanoate + H2O => 2-oxobutanoate + ammonium (EC 3.5.99.10; RXN-15123; spontaneous)
   follows step 11
14. H+ + pyruvate + 2-oxobutanoate => (S)-2-aceto-2-hydroxybutanoate + CO2 (EC 2.2.1.6; ACETOOHBUTSYN-RXN)
   no enzyme is linked to this step in the database
   follows step 11
15. H+ + (S)-2-aceto-2-hydroxybutanoate + NADPH => (R)-2,3-dihydroxy-3-methylpentanoate + NADP+ (EC 1.1.1.86; ACETOOHBUTREDUCTOISOM-RXN)
   no enzyme is linked to this step in the database
16. (R)-2,3-dihydroxy-3-methylpentanoate => (3S)-3-methyl-2-oxopentanoate + H2O (EC 4.2.1.9; DIHYDROXYMETVALDEHYDRAT-RXN)
   no enzyme is linked to this step in the database
17. L-glutamate + (3S)-3-methyl-2-oxopentanoate => L-isoleucine + 2-oxoglutarate (EC 2.6.1.42; BRANCHED-CHAINAMINOTRANSFERILEU-RXN)
   no enzyme is linked to this step in the database

Genes (65): Bo8g077110, Bo8g077100, Bo1g076910, Bo8g077080, Bo2g013020, Bo7g082530, Bo3g026450, Bo4g048460, Bo4g177560, Bo4g108320, Bo8g092740, Bo7g062290, Bo6g075940, Bo1g099920, Bo7g034340, Bo2g161100, Bo2g102060, Bo1g070670, Bo02722s010, Bo2g098780, Bo2g161080, Bo2g098770, Bo5g025510, Bo4g183080, Bo00751s090, Bo7g098000, Bo8g104370, Bo3g036360, Bo00805s020, Bo3g185370, Bo4g131050, Bo4g018580, Bo4g018590, Bo9g014950, Bo6g068270, Bo2g105260, Bo6g124430, Bo2g095880, Bo2g011730, Bo2g095860, Bo2g095850, Bo8g110790, Bo9g064230, Bo8g059080, Bo5g010550, Bo5g113720, Bo2g068320, Bo5g010540, Bo4g041300, Bo6g112150, Bo3g178300, Bo3g073430, Bo1g151730, Bo1g080200, Bo6g020930, Bo2g052610, Bo2g052600, Bo7g093540, Bo8g078930, Bo3g074470, Bo5g137780, Bo7g016310, Bo3g061770, Bo8g083080, Bo1g144210
